Mureine biosynthesis in Falsirhodobacter algicola PG104

Genome GCF_018279165.1 (Alphaproteobacteria); 11 of 11 orthologous groups present.

- MurA, UDP-N-acetylglucosamine enolpyruvyl transferase (COG0766; EC 2.5.1.7): GR316_RS00965 (WP_211784216.1, 420 aa)
- MurB, UDP-N-acetylmuramate dehydrogenase (COG0812; 1.3.1.98): GR316_RS01235 (WP_211784265.1, 307 aa)
- MurC, UDP-N-acetylmuramate-alanine ligase (COG0773; EC 6.3.2.8): GR316_RS01225 (WP_211784263.1, 464 aa)
- MurD, UDP-N-acetylmuramoylalanine-D-glutamate ligase (COG0771; EC 6.3.2.9): GR316_RS01210 (WP_211784260.1, 469 aa)
- MurE, UDP-N-acetylmuramyl tripeptide synthase (COG0769; EC 6.3.2.13): GR316_RS01195 (WP_211784257.1, 488 aa)
- MurF, UDP-N-acetylmuramyl pentapeptide synthase (COG0770; EC 6.3.2.10): GR316_RS01200 (WP_211784258.1, 477 aa)
- Rfe, UDP-N-acetylmuramyl pentapeptide phosphotransferase/UDP-N-acetylglucosamine-1-phosphate transferase (COG0472; EC 2.7.8.13): GR316_RS01205 (WP_211784259.1, 359 aa)
- MurG, UDP-N-acetylglucosamine:LPS N-acetylglucosamine transferase (COG0707; EC 2.4.1.227): GR316_RS01220 (WP_211784262.1, 365 aa), GR316_RS12245 (WP_211785271.1, 368 aa)
- MurI, Glutamate racemase (COG0796; EC 5.1.1.3): GR316_RS05285 (WP_211784977.1, 270 aa)
- DdlA, D-alanine-D-alanine ligase (COG1181; EC 6.3.2.4): GR316_RS01240 (WP_211784266.1, 307 aa)
- Alr, Alanine racemase (COG0787; EC 5.1.1.1): GR316_RS00495 (WP_211784128.1, 349 aa)
